Bacterial chemotaxis - Pseudomonas germanica
KEGG pathway pgf02030
Organism: Pseudomonas germanica (Prokaryotes > Bacteria > other Gammaproteobacteria > Pseudomonas)
Derived from the reference map by orthology, which does not show that the pathway is active here.
Only part of this genome's gene assignments is listed here.
Class: Cellular Processes > Cell motility

Chemotaxis is the process by which cells sense chemical gradients in their environment and then move towards more favorable conditions. In chemotaxis, events at the receptors control autophosphorylation of the CheA histidine kinase, and the phosphohistidine is the substrate for the response regulator CheY, which catalyzes the transfer of the phosphoryl group to a conserved aspartate. The resulting CheY-P can interact with the switch mechanism in the motor. This interaction causes a change in behavior, such as in direction or speed of rotation of flagella.

## Interactions and regulation (reference wiring, genes placed by orthology)
- Key: -> activation, -| inhibition, => induced expression, =| repressed expression, --- binding, -+- dissociation, ..> indirect effect, -/- lost interaction, ... state change.
- cheR -> J0G10_03305 [mcp]/J0G10_04410 [mcp]/J0G10_12465 [mcp] (methylation, inhibition)
- J0G10_03305 [mcp]/J0G10_04410 [mcp]/J0G10_12465 [mcp] -> J0G10_09185 [cheW]
- J0G10_16645 [cheB] -> J0G10_03305 [mcp]/J0G10_04410 [mcp]/J0G10_12465 [mcp] (demethylation, inhibition)
- the complex of fliN + fliM + fliG ..> motB/motD
- Dipeptide -> J0G10_05315 [dppA]

## Genes
- cheR (J0G10_23430): protein-glutamate O-methyltransferase CheR [K00575; EC 2.1.1.80]
- fliG (J0G10_09010): flagellar motor switch protein FliG [K02410]
- fliM (J0G10_09060): flagellar motor switch protein FliM [K02416]
- fliN (J0G10_09065): flagellar motor switch protein FliN [K02417]
- motB (J0G10_03635): chemotaxis protein MotB [K02557]
- motD (J0G10_09170): chemotaxis protein MotB [K02557]
- J0G10_03305: methyl-accepting chemotaxis protein [K03406]
- J0G10_04410: methyl-accepting chemotaxis protein [K03406]
- J0G10_12465: methyl-accepting chemotaxis protein [K03406]
- J0G10_09185: chemotaxis protein CheW [K03408]
- J0G10_16645: chemotaxis protein CheB [K03412; EC 3.1.1.61, 3.5.1.44]
- J0G10_05315: ABC transporter substrate-binding protein [K12368]
